# Protein biosynthesis > ribosome biogenesis > small ribosomal subunit (SSU) > SSU proteome > component RPS28

Organism: Lotus japonicus
Source: MapMan bin assignment (PLAZA 5.0)

Genes assigned to this bin (3):
- Lj6g0001771
- Lj3g0020961
- Lj3g0010055

Identifier: 17.1.3.1.30
Parent bin: Protein biosynthesis > ribosome biogenesis > small ribosomal subunit (SSU) > SSU proteome
